Organism: Punica granatum
Source: MapMan bin assignment (PLAZA 5.0)

Genes assigned to this bin (1):
- PGR042G2966

MapMan bin: Protein biosynthesis > ribosome biogenesis > rRNA biosynthesis > post-transcriptional rRNA modification > methylation > C/D small nucleolar ribonucleoprotein (snoRNP) rRNA methylation complex > methyltransferase component Nop1/fibrillarin
Identifier: 17.1.1.2.1.5.1
Parent bin: Protein biosynthesis > ribosome biogenesis > rRNA biosynthesis > post-transcriptional rRNA modification > methylation > C/D small nucleolar ribonucleoprotein (snoRNP) rRNA methylation complex
